MapMan bin: Multi-process regulation > Programmed Cell Death (PCD) system > vacuole-mediated cell death > cysteine proteinase (VPE)
Species: Aquilegia oxysepala
Database: MapMan bin assignment (PLAZA 5.0)
Identifier: 27.2.4.1
Parent bin: Multi-process regulation > Programmed Cell Death (PCD) system > vacuole-mediated cell death

Genes assigned to this bin (2):
- Aqoxy7G00712
- Aqoxy7G03932
